A KEGG organism pathway
Organism: Sediminibacterium planctonicum (Prokaryotes > Bacteria > Bacteroidota > Sediminibacterium)
Derived from the reference map by orthology, which does not show that the pathway is active here.

[Reactions]
- L-Tyrosine <=> 3-(4-Hydroxyphenyl)pyruvate. L-Tyrosine + 2-Oxoglutarate <=> 3-(4-Hydroxyphenyl)pyruvate + L-Glutamate (R00734, EC 2.6.1.1, 2.6.1.9). Catalysed by aspartate aminotransferase: TEGAF0_05590, aspC2 (TEGAF0_12520); histidinol-phosphate aminotransferase: hisC (TEGAF0_07230).

This pathway is Novobiocin biosynthesis - Sediminibacterium planctonicum.
KEGG pathway sedt00401
Class: Metabolism > Biosynthesis of other secondary metabolites
